RNA processing > RNA modification > mRNA methylation > N6-methyladenosine demethylation > demethylase (ALKBH9)
Triticum dicoccoides, MapMan bin assignment (PLAZA 5.0)

Identifier: 16.5.8.3.1
Parent bin: RNA processing > RNA modification > mRNA methylation > N6-methyladenosine demethylation

Genes assigned to this bin (4):
LOC119287884, LOC119329334, TRIDC2AG081020, TRIDC2BG089440
